A KEGG organism pathway
Organism: Thiohalobacter sp. COW1 (Prokaryotes > Bacteria > other Gammaproteobacteria > Thiohalobacter)
The steps and any description are KEGG's general ones. This genome's genes are matched to them by orthology.
Only part of this genome's gene assignments is listed here.

Genes:
- secA (TspCOW1_31590): protein translocase subunit SecA [K03070; EC 7.4.2.8]
- secB (TspCOW1_24560): preprotein translocase subunit SecB [K03071]
- secD-1 (TspCOW1_11120): preprotein translocase subunit SecD [K03072]
- secE_1 (TspCOW1_30830): preprotein translocase subunit SecE [K03073]
- secE_2 (TspCOW1_30950): preprotein translocase subunit SecE [K03073]
- secF (TspCOW1_11110): preprotein translocase subunit SecF [K03074]
- secG (TspCOW1_09540): preprotein translocase subunit SecG [K03075]
- secY (TspCOW1_31280): preprotein translocase subunit SecY [K03076]
- TspCOW1_15940: signal peptidase I [K03100; EC 3.4.21.89]
- lspA (TspCOW1_17520): lipoprotein signal peptidase [K03101; EC 3.4.23.36]
- ffh (TspCOW1_33380): signal recognition particle protein [K03106; EC 3.6.5.4]
- tatA (TspCOW1_23610): sec-independent protein translocase protein TatA [K03116]
- tatC (TspCOW1_23630): sec-independent protein translocase protein TatC [K03118]
- yajC (TspCOW1_11130): preprotein translocase subunit YajC [K03210]
- yidC (TspCOW1_25220): YidC/Oxa1 family membrane protein insertase [K03217]

The pathway described above: Protein export - Thiohalobacter sp. COW1
KEGG pathway thic03060
Class: Genetic Information Processing > Folding, sorting and degradation
